A KEGG organism pathway
Organism: Arthrobacter jinronghuae (Prokaryotes > Bacteria > Actinomycetota > Arthrobacter)
Genes are placed on KEGG's reference pathway by orthology. The organism may not use every step.
Only part of this genome's gene assignments is listed here.

[Reaction sequence 1]
1) Acetyl-CoA <=> Acetyl phosphate. Acetyl-CoA + Orthophosphate <=> CoA + Acetyl phosphate (R00230, EC 2.3.1.8). Catalysed by phosphate acetyltransferase: pta (N2K98_00710).
2) Acetyl phosphate <=> Acetate. ATP + Acetate <=> ADP + Acetyl phosphate (R00315, EC 2.7.2.1). Catalysed by acetate kinase: N2K98_00705.

[Further reactions]
  L-Cysteate => Taurine. L-Cysteate <=> Taurine + CO2 (R01682, EC 4.1.1.15). Catalysed by glutamate decarboxylase: N2K98_08730.
  L-Glutamate => 2-Oxoglutarate. L-Glutamate + NAD+ + H2O <=> 2-Oxoglutarate + Ammonia + NADH + H+ (R00243, EC 1.4.1.2). Catalysed by glutamate dehydrogenase: N2K98_12245.
  Taurine => 5-L-Glutamyl-taurine. (5-L-Glutamyl)-peptide + Taurine <=> Peptide + 5-L-Glutamyl-taurine (R01687, EC 2.3.2.2). Catalysed by gamma-glutamyltranspeptidase / glutathione hydrolase: N2K98_03900.
  L-Alanine <=> Pyruvate. L-Alanine + NAD+ + H2O <=> Pyruvate + Ammonia + NADH + H+ (R00396, EC 1.4.1.1). Catalysed by alanine dehydrogenase: ald (N2K98_16440).
  3-Sulfino-L-alanine => Hypotaurine. 3-Sulfino-L-alanine <=> Hypotaurine + CO2 (R02466, EC 4.1.1.15). Catalysed by glutamate decarboxylase: N2K98_08730.

The pathway described above: Taurine and hypotaurine metabolism - Arthrobacter jinronghuae
KEGG pathway ajr00430
Class: Metabolism > Metabolism of other amino acids

[Modules complete in this genome]
  Phosphate acetyltransferase-acetate kinase pathway, acetyl-CoA => acetate (M00579)
